Organism: Tripterygium wilfordii
Source: MapMan bin assignment (PLAZA 5.0)

ATP-dependent phosphofructokinase (2):
TWI53G0564, TWI74G0724

Fructose-1,6-bisphosphate aldolase (5):
TWI31G0507, TWI31G0835, TWI75G1544, TWI79G0998, TWI79G1310

Triosephosphate isomerase (2):
TWI75G0899, TWI79G0193

Glyceraldehyde 3-phosphate dehydrogenase (2):
TWI38G1731, TWI38G0531

Phosphoglycerate kinase (1):
TWI38G0381

Phosphoglycerate mutase (2):
TWI53G0386 TWI56G0313

Enolase (1):
TWI81G0795

Pyruvate kinase (6):
TWI09G1205, TWI14G0204, TWI23G0554, TWI53G1723, TWI73G1169, TWI81G1021

MapMan bin: Carbohydrate metabolism > plastidial glycolysis
Identifier: 3.12
Parent bin: Carbohydrate metabolism
Child terms with annotated genes: Carbohydrate metabolism > plastidial glycolysis > ATP-dependent phosphofructokinase (2); Carbohydrate metabolism > plastidial glycolysis > fructose-1,6-bisphosphate aldolase (5); Carbohydrate metabolism > plastidial glycolysis > triosephosphate isomerase (2); Carbohydrate metabolism > plastidial glycolysis > glyceraldehyde 3-phosphate dehydrogenase (2); Carbohydrate metabolism > plastidial glycolysis > phosphoglycerate kinase (1); Carbohydrate metabolism > plastidial glycolysis > phosphoglycerate mutase (2); Carbohydrate metabolism > plastidial glycolysis > enolase (1); Carbohydrate metabolism > plastidial glycolysis > pyruvate kinase (6)
